Organism: Rhynchosporium agropyri. Proteins placed by automatic annotation (unreviewed entries).

Member: glycine hydroxymethyltransferase (EC 2.1.2.1). Genes: RAG0_07131 (A0A1E1KK36), RAG0_09228 (A0A1E1KUE5)
  (6R)-5,10-methylene-5,6,7,8-tetrahydrofolate + glycine + H2O = (6S)-5,6,7,8-tetrahydrofolate + L-serine [RHEA:15481]
Other members. Genes: RAG0_02589 (A0A1E1K253), RAG0_09244 (A0A1E1KUJ4), RAG0_13589 (A0A1E1LDI2)

Pathway: tetrahydrofolate interconversion (one-carbon metabolism) in Rhynchosporium agropyri.
